2596942.3 (emmamglass/ProbioticsAndWomensHealth): Phenylalanine metabolism
Organism: Enorma shizhengliae
10 reactions and 17 genes.
The model file names no subsystems; reactions are grouped by the subsystem or pathway that their identifiers have in BiGG, VMH, KEGG or MetaCyc, so a group may be only a fragment of its pathway.
Identifiers like thq:T2812B_07765 are KEGG genes, often of other species, which seem to stand in for this genome's matching genes.

- Phenylpyruvate + L-Glutamate ⇌ L-Phenylalanine + 2-Oxoglutarate in the cytosol. Phenylalanine Transaminase (EC 2.6.1.1, 2.6.1.5, 2.6.1.57), encoded by thq:T2812B_07765 or mdv:C5Q96_00430 or caer:CSV91_06650 or caer:CSV91_07405.
- Hippurate + H2O ⇌ Benzoate + Glycine in the cytosol. N-Benzoylglycine amidohydrolase (EC 3.5.1.32), encoded by vbo:CKY39_16840 or ptx:ABW99_12505 or pnc:NCGM2_4032.
- (3S)-3-Hydroxyadipyl-CoA + NAD ⇌ 3-Oxoadipyl-CoA + NADH + H+ in the cytosol. 3-Hydroxyadipyl-Coa Dehydrogenase (EC 1.1.1.157, 1.1.1.35), encoded by sky:D0C37_12635 or nfr:ERS450000_00058.
- Acetyl-CoA + Succinyl-CoA ⇌ 3-Oxoadipyl-CoA + CoA in the cytosol. Succinyl-CoA:acetyl-CoA C-acyltransferase (EC 2.3.1.-, 2.3.1.16, 2.3.1.174), no gene assigned.
- (E)-Cinnamate + NADH + H+ ⇌ Phenylpropanoate + NAD in the cytosol. Phenylpropanoate:NAD+ delta2-oxidoreductase (EC 1.3.1.31), encoded by bhu:bhn_I1760.
- NADH + O2 + H+ + Phenylpropanoate → cis-3-(3-carboxyethyl)-3,5-cyclohexadiene-1,2-diol + NAD in the cytosol. 3-phenylpropanoate,NADH:oxygen oxidoreductase (2,3-hydroxylating) (EC 1.14.12.19), encoded by maq:Maqu_0601.
- 2-Phenylacetamide + H2O + H+ ⇌ NH3 + PACT in the cytosol. 2-phenylacetamide amidohydrolase (EC 3.5.1.4), encoded by lagg:B0E33_10030 or vei:Veis_0353.
- PACT + ATP + CoA → Phenylacetyl-CoA + PPi + AMP + 2 H+ in the cytosol. Phenylacetate-Coa Ligase (EC 6.2.1.30), encoded by dalk:DSCA_28400 or dwd:DSCW_47150 or dba:Dbac_1405.
- NADH + O2 + H+ + (E)-Cinnamate → cis-3-(3-Carboxyethenyl)-3,5-cyclohexadiene-1,2-diol + NAD in the cytosol. trans-Cinnamate,NADH:oxygen oxidoreductase (2,3-hydroxylating) (EC 1.14.12.19), encoded by maq:Maqu_0601.
- NAD + CoA + Acetaldehyde ⇌ NADH + Acetyl-CoA + H+ in the cytosol. Acetaldehyde Dehydrogenase (Acetylating) (EC 1.2.1.10), encoded by caer:CSV91_03400.